Organism: Helianthus annuus
Source: SunflowerCyc enzyme list, placed on PMN pathways by enzyme name (computationally predicted pathway/genome database)

Reaction steps:
1. glycerone phosphate + NAD(P)H + H+ => sn-glycerol 3-phosphate + NAD(P)+ (EC 1.1.1.94)
   no enzyme is linked to this step in the database
2. an acyl-[acyl-carrier protein] + sn-glycerol 3-phosphate => a 2-lysophosphatidate + a soluble [acyl-carrier protein] (EC 2.3.1.15)
   enzyme: acyl-acp:sn-glycerol-3-phosphate 1-O-acyltransferase, encoded by HanXRQChr10g0284681, HanXRQChr10g0284711, HanXRQChr10g0284701, HanXRQChr16g0500211, HanXRQChr16g0506631, HanXRQChr13g0414231, HanXRQChr12g0369551, HanXRQChr14g0458991, HanXRQChr14g0455271, HanXRQChr06g0172791, HanXRQChr03g0083251, HanXRQChr15g0464011, HanXRQChr15g0482551, HanXRQChr15g0465081, HanXRQChr15g0488501, HanXRQChr15g0488511, HanXRQChr15g0488491, HanXRQChr11g0335221, HanXRQChr08g0220991, HanXRQChr08g0209131, HanXRQChr08g0236381, HanXRQChr10g0301051
3. a 2-lysophosphatidate + an acyl-[acyl-carrier protein] => a phosphatidate + a soluble [acyl-carrier protein] (EC 2.3.1.51)
   no enzyme is linked to this step in the database
4. CTP + a phosphatidate + H+ => a CDP-diacylglycerol + diphosphate (EC 2.7.7.41)
   enzyme: CTP:phosphatidate cytidyltransferase, encoded by HanXRQChr16g0516691, HanXRQChr04g0123141, HanXRQChr05g0129141, HanXRQChr05g0159751, HanXRQChr12g0369311, HanXRQChr06g0169081, HanXRQChr15g0467811, HanXRQChr15g0470081, HanXRQChr08g0233631
5. a CDP-diacylglycerol + sn-glycerol 3-phosphate => CMP + a phosphatidylglycerophosphate + H+ (EC 2.7.8.5)
   enzyme: phosphatidylglycerophosphate synthase, encoded by HanXRQChr12g0370371, HanXRQChr14g0460821, HanXRQChr08g0219381
6. a phosphatidylglycerophosphate + H2O => a phosphatidylglycerol + phosphate (EC 3.1.3.27)
   enzyme: phosphatidylglycerophosphatase, encoded by HanXRQChr13g0387431, HanXRQChr12g0369761

Genes (36): HanXRQChr10g0284681, HanXRQChr10g0284711, HanXRQChr10g0284701, HanXRQChr16g0500211, HanXRQChr16g0506631, HanXRQChr13g0414231, HanXRQChr12g0369551, HanXRQChr14g0458991, HanXRQChr14g0455271, HanXRQChr06g0172791, HanXRQChr03g0083251, HanXRQChr15g0464011, HanXRQChr15g0482551, HanXRQChr15g0465081, HanXRQChr15g0488501, HanXRQChr15g0488511, HanXRQChr15g0488491, HanXRQChr11g0335221, HanXRQChr08g0220991, HanXRQChr08g0209131, HanXRQChr08g0236381, HanXRQChr10g0301051, HanXRQChr16g0516691, HanXRQChr04g0123141, HanXRQChr05g0129141, HanXRQChr05g0159751, HanXRQChr12g0369311, HanXRQChr06g0169081, HanXRQChr15g0467811, HanXRQChr15g0470081, HanXRQChr08g0233631, HanXRQChr12g0370371, HanXRQChr14g0460821, HanXRQChr08g0219381, HanXRQChr13g0387431, HanXRQChr12g0369761

This is the pathway phosphatidylglycerol biosynthesis I (plastidic)

Identifier: PWY4FS-7
Pathway class: Phosphatidylglycerol Biosynthesis
Sub-pathways: CDP-diacylglycerol biosynthesis II
Evidence in the reference record: computational

Summary (from the reference record of this pathway):
This pathway occurs in the plastid. Plastid envelop and thylakoid membranes are predominated by glycolipids. Phosphatidylglycerol is the the only phospholipid found in chloroplast thylakoids, and is critical for the structural and functional integrity of the thylakoid membranes. In this pathway, phosphatidylglycerol is assembled de novo from the newly synthesized fatty acids (acyl-ACPs) within the plastid. It is also referred as the prokaryotic pathway. In Arabidopsis, this pathway accounts for about 85% of phosphatidylglycerol in the plastid.
